Organism: Micromonospora rhizosphaerae. Proteins placed by automatic annotation (unreviewed entries).

Sub-pathway: carbamoyl phosphate from L-arginine
Step 1 of 2: arginine deiminase (EC 3.5.3.6). Genes: arcA (GA0070624_0768, A0A1C6REX8)
  L-arginine + H2O = L-citrulline + NH4(+) [RHEA:19597]

Pathway: L-arginine degradation via ADI pathway (amino-acid degradation) in Micromonospora rhizosphaerae.
